Tyrosine, Tryptophan, and Phenylalanine Metabolism in Edaphobacter aggregans DSM 19364
Subsystem of EMBL GEMs Edaphobacter aggregans DSM 19364, a genome-scale metabolic model of Edaphobacter aggregans DSM 19364. It holds 20 reactions and 23 genes.
The model file names no subsystems; reactions are grouped by the subsystem or pathway that their identifiers have in BiGG, VMH, KEGG or MetaCyc, so a group may be only a fragment of its pathway.

1. 3-deoxy-D-arabino-heptulosonate 7-phosphate synthetase (DDPA), EC 2.5.1.54
   D-Erythrose 4-phosphate + H2O + Phosphoenolpyruvate → 2-Dehydro-3-deoxy-D-arabino-heptonate 7-phosphate + Phosphate  (cytosol)
   Genes: WP_035348341.1 or WP_035349049.1

2. 3-dehydroquinate synthase (DHQS), EC 4.2.3.4
   2-Dehydro-3-deoxy-D-arabino-heptonate 7-phosphate → 3-Dehydroquinate + Phosphate  (cytosol)
   Genes: WP_084080307.1

3. 3-dehydroquinate dehydratase, irreversible (DHQTi), EC 4.2.1.10
   3-Dehydroquinate → 3-Dehydroshikimate + H2O  (cytosol)

4. Shikimate dehydrogenase (SHK3Dr), EC 1.1.1.282
   3-Dehydroshikimate + H+ + NADPH ⇌ NADP+ + Shikimate  (cytosol)

5. Shikimate kinase (SHKK), EC 2.7.1.71
   ATP + Shikimate → ADP + H+ + Shikimate 5-phosphate  (cytosol)
   Genes: WP_051978714.1

6. 3-phosphoshikimate 1-carboxyvinyltransferase (PSCVT), EC 2.5.1.19
   Phosphoenolpyruvate + Shikimate 5-phosphate ⇌ 5-O-(1-Carboxyvinyl)-3-phosphoshikimate + Phosphate  (cytosol)
   Genes: WP_035350355.1 or WP_084080005.1

7. Chorismate synthase (CHORS), EC 4.2.3.5
   5-O-(1-Carboxyvinyl)-3-phosphoshikimate → Chorismate + Phosphate  (cytosol)
   Genes: WP_035350660.1

8. Anthranilate synthase (ANS), EC 4.1.3.27
   Chorismate + L-Glutamine → Anthranilate + L-Glutamate + H+ + Pyruvate  (cytosol)
   Genes: WP_051979074.1 or (WP_035354197.1 and WP_051979074.1)

9. Anthranilate phosphoribosyltransferase (ANPRT), EC 2.4.2.18
   Anthranilate + 5-Phospho-alpha-D-ribose 1-diphosphate → Diphosphate + N-(5-Phospho-D-ribosyl)anthranilate  (cytosol)
   Genes: WP_035353439.1

10. Phosphoribosylanthranilate isomerase (irreversible) (PRAIi), EC 5.3.1.24
   N-(5-Phospho-D-ribosyl)anthranilate → 1-(2-Carboxyphenylamino)-1-deoxy-D-ribulose 5-phosphate  (cytosol)
   Genes: WP_035358970.1

11. Indole-3-glycerol-phosphate synthase (IGPS), EC 4.1.1.48
   1-(2-Carboxyphenylamino)-1-deoxy-D-ribulose 5-phosphate + H+ → C'-(3-Indolyl)-glycerol 3-phosphate + CO2 + H2O  (cytosol)
   Genes: WP_035358971.1

12. Tryptophan synthase (indoleglycerol phosphate) (TRPS1), EC 4.2.1.20
   C'-(3-Indolyl)-glycerol 3-phosphate + L-Serine → Glyceraldehyde 3-phosphate + H2O + L-Tryptophan  (cytosol)
   Genes: WP_084080008.1 or (WP_035348348.1 and WP_084080008.1)

13. Tryptophanase (L-tryptophan) (TRPAS2), EC 4.1.99.1
   H2O + L-Tryptophan ⇌ Indole + Ammonium + Pyruvate  (cytosol)

14. Tryptophan synthase (indole) (TRPS2), EC 4.2.1.20
   Indole + L-Serine → H2O + L-Tryptophan  (cytosol)
   Genes: WP_035348348.1

15. Phenylalanine transaminase (PHETA1), EC 2.6.1.9
   2-Oxoglutarate + L-Phenylalanine ⇌ L-Glutamate + Phenylpyruvate  (cytosol)
   Genes: WP_035348654.1 or WP_035349531.1 or WP_035350435.1 or WP_035358830.1 or WP_051978300.1 or WP_051979604.1

16. Tyrosine transaminase (TYRTA), EC 2.6.1.1, 2.6.1.5, 2.6.1.57
   2-Oxoglutarate + L-Tyrosine ⇌ 3-(4-Hydroxyphenyl)pyruvate + L-Glutamate  (cytosol)
   Genes: WP_035348654.1 or WP_035349531.1 or WP_035350435.1 or WP_051978300.1 or WP_051979604.1

17. Indolepyruvate ferredoxin oxidoreductase (phenylpyvurate) (IOR2b)
   CoA + Phenylpyruvate + Ferredoxin (oxidized form 4:2) ⇌ CO2 + H+ + Phenylacetyl-CoA + Ferredoxin (reduced form 4:2)  (cytosol)

18. Chorismate mutase (CHORM), EC 5.4.99.5
   Chorismate → Prephenate  (cytosol)
   Genes: WP_035348341.1 or WP_035348342.1 or WP_035348986.1 or WP_035350613.1

19. Prephenate dehydrogenase (PPND), EC 1.3.1.12
   NAD+ + Prephenate → 3-(4-Hydroxyphenyl)pyruvate + CO2 + NADH  (cytosol)
   Genes: WP_084080005.1

20. Prephenate dehydratase (PPNDH), EC 4.2.1.91
   H+ + Prephenate → CO2 + H2O + Phenylpyruvate  (cytosol)
   Genes: WP_035348342.1 or WP_035350613.1

Genes: WP_035353439.1, WP_051979074.1, WP_035354197.1, WP_035348341.1, WP_035348342.1, WP_035348986.1, WP_035350613.1, WP_035350660.1, WP_035349049.1, WP_084080307.1, WP_035358971.1, WP_035348654.1, WP_035349531.1, WP_035350435.1, WP_035358830.1, WP_051978300.1, WP_051979604.1, WP_084080005.1, WP_035358970.1, WP_035350355.1, WP_051978714.1, WP_084080008.1, WP_035348348.1